# Protein biosynthesis > translation initiation > mRNA loading > mRNA unwinding factor (eIF4A)

Organism: Oryza sativa ssp. japonica
Source: MapMan bin assignment (PLAZA 5.0)

Genes assigned to this bin (2):
- LOC4328286 (eukaryotic initiation factor 4A-3-like)
- LOC4341966 (eukaryotic initiation factor 4A-1-like)

Identifier: 17.4.2.1
Parent bin: Protein biosynthesis > translation initiation > mRNA loading
